A KEGG organism pathway
Organism: Cryptococcus bacillisporus (Eukaryotes > Fungi > Basidiomycetes > Tremellomycetes)
The steps and any description are KEGG's general ones. This genome's genes are matched to them by orthology.

## Genes
* I312_100327 (91980375): 1-phosphatidylinositol-3-phosphate 5-kinase [K00921; EC 2.7.1.150]
* I312_106015 (91986059): 1-phosphatidylinositol-3-phosphate 5-kinase [K00921; EC 2.7.1.150]
* I312_101166 (91981214): lysosomal acid lipase/cholesteryl ester hydrolase [K01052; EC 3.1.1.13]
* I312_102475 (91982522): palmitoyl-protein thioesterase [K01074; EC 3.1.2.22]
* I312_100072 (91980120): cathepsin D [K01379; EC 3.4.23.5]
* I312_102135 (91982183): cathepsin E [K01382; EC 3.4.23.34]
* I312_103779 (91983824): cathepsin E [K01382; EC 3.4.23.34]
* I312_101003 (91981051): V-type H+-transporting ATPase subunit H [K02144]
* I312_104395 (91984440): V-type H+-transporting ATPase subunit A [K02145; EC 7.1.2.2]
* I312_101276 (91981324): V-type H+-transporting ATPase subunit d [K02146]
* I312_106272 (91986315): V-type H+-transporting ATPase subunit B [K02147]
* I312_101696 (91981744): V-type H+-transporting ATPase subunit C [K02148]
* I312_102324 (91982372): V-type H+-transporting ATPase subunit D [K02149]
* I312_101131 (91981179): V-type H+-transporting ATPase subunit E [K02150]
* I312_103967 (91984012): V-type H+-transporting ATPase subunit F [K02151]
* I312_103864 (91983909): V-type H+-transporting ATPase subunit G [K02152]
* I312_100615 (91980663): V-type H+-transporting ATPase subunit e [K02153]
* I312_100441 (91980489): V-type H+-transporting ATPase subunit a [K02154]
* I312_102666 (91982713): V-type H+-transporting ATPase 16kDa proteolipid subunit [K02155]
* I312_105208 (91985253): V-type H+-transporting ATPase 16kDa proteolipid subunit [K02155]
* I312_103405 (91983450): V-type H+-transporting ATPase 21kDa proteolipid subunit [K03661]
* I312_106648 (91986691): clathrin heavy chain [K04646]
* I312_104049 (91984094): serine/threonine-protein kinase mTOR [K07203; EC 2.7.11.1]
* I312_100480 (91980528): regulatory associated protein of mTOR [K07204]
* I312_102708 (91982755): regulatory associated protein of mTOR [K07204]
* I312_105482 (91985527): Ras-related protein Rab-7A [K07897; EC 3.6.5.2]
* I312_104589 (91984634): ADP-ribosylation factor-like protein 8 [K07955]
* I312_105961 (91986005): target of rapamycin complex subunit LST8 [K08266]
* I312_102598 (91982645): vesicle-associated membrane protein 7 [K08515]
* I312_105830 (91985875): cation-dependent mannose-6-phosphate receptor [K10089]
* I312_103280 (91983325): telomere length regulation protein [K11137]
* I312_104757 (91984802): AP-2 complex subunit alpha [K11824]
* I312_101467 (91981515): AP-2 complex subunit beta-1 [K11825]
* I312_102878 (91982924): AP-2 complex subunit mu-1 [K11826]
* I312_106484 (91986527): AP-2 complex subunit sigma-1 [K11827]
* I312_106112 (91986156): sphingomyelin phosphodiesterase [K12350; EC 3.1.4.12]
* I312_104037 (91984082): hexosaminidase [K12373; EC 3.2.1.52]
* I312_102594 (91982641): cystinosin [K12386]
* I312_103722 (91983767): battenin [K12389]
* I312_102577 (91982624): AP-1 complex subunit gamma-1 [K12391]
* I312_106704 (91986747): AP-1 complex subunit beta-1 [K12392]
* I312_104965 (91985010): AP-1 complex subunit mu [K12393]
* I312_104592 (91984637): AP-1 complex subunit sigma 1/2 [K12394]
* I312_104262 (91984307): AP-3 complex subunit delta [K12396]
* I312_101721 (91981769): AP-3 complex subunit beta [K12397]
* I312_103746 (91983791): AP-3 complex subunit sigma [K12399]
* I312_100560 (91980608): ADP-ribosylation factor-binding protein GGA [K12404]
* I312_104051 (91984096): cathepsin A (carboxypeptidase C) [K13289; EC 3.4.16.5]
* I312_105316 (91985361): cathepsin A (carboxypeptidase C) [K13289; EC 3.4.16.5]
* I312_103618 (91983663): solute carrier family 36 (proton-coupled amino acid transporter) [K14209]
* I312_102951 (91982997): solute carrier family 29 (equilibrative nucleoside transporter), member 1/2/3 [K15014]
* I312_100908 (91980956): Ras-related GTP-binding protein A/B [K16185]
* I312_102320 (91982368): Ras-related GTP-binding protein C/D [K16186]
* I312_103545 (91983590): vacuolar protein sorting-associated protein 26A/B [K18466]
* I312_102558 (91982605): vacuolar protein sorting-associated protein 29 [K18467]
* I312_102006 (91982054): vacuolar protein sorting-associated protein 35 [K18468]
* I312_101901 (91981949): vacuolar protein sorting-associated protein 13A/C [K19525]
* I312_106528 (91986571): vacuolar protein sorting-associated protein 11 [K20179]
* I312_103001 (91983047): vacuolar protein sorting-associated protein 16 [K20180]
* I312_101787 (91981835): vacuolar protein sorting-associated protein 18 [K20181]
* I312_104351 (91984396): vacuolar protein sorting-associated protein 33A [K20182]
* I312_105589 (91985634): Vam6/Vps39-like protein vacuolar protein sorting-associated protein 39 [K20183]
* I312_103255 (91983300): vacuolar protein sorting-associated protein 41 [K20184]
* I312_103107 (91983152): oxysterol-binding protein 1 [K20456]
* I312_104348 (91984393): phosphatidylinositol 3,5-bisphosphate 5-phosphatase [K22913; EC 3.1.3.-]
* I312_105320 (91985365): rabconnectin-3a [K24155]
* I312_104323 (91984368): rabconnectin-3b [K24738]

The pathway described above: Lysosome - Cryptococcus bacillisporus
KEGG pathway cbas04142
Class: Cellular Processes > Transport and catabolism

Lysosomes are membrane-delimited organelles in animal cells serving as the cell's main digestive compartment to which all sorts of macromolecules are delivered for degradation. They contain more than 40 hydrolases in an acidic environment (pH of about 5). After synthesis in the ER, lysosomal enzymes are decorated with mannose-6-phosphate residues, which are recognized by mannose-6-phosphate receptors in the trans-Golgi network. They are packaged into clathrin-coated vesicles and are transported to late endosomes. Substances for digestion are acquired by the lysosomes via a series of processes including endocytosis, phagocytosis, and autophagy.
